Organism: Spirodela polyrhiza
Source: SpirodelaCyc enzyme list, placed on PMN pathways by enzyme name (computationally predicted pathway/genome database)

Reactions in order:
1. UDP-α-D-glucose + 2-cis-abscisate => β-D-glucopyranosyl abscisate + UDP (EC 2.4.1.263)
   enzyme: abscisic acid glucosyltransferase, encoded by SPIPO12G0028300
   follows step 2
2. β-D-glucopyranosyl abscisate + H2O => 2-cis-abscisate + D-glucopyranose + H+ (EC 3.2.1.175)
   no enzyme is linked to this step in the database

Genes (1): SPIPO12G0028300

The pathway described above is: abscisic acid degradation by glucosylation

Identifier: PWY-5272
Synonyms: abscisic acid inactivation; abscisic acid degradation II; ABA conjugation pathway; abscisic acid conjugation pathway
Pathway class: Abscisic Acid Degradation; Metabolite Interconversion
Linked pathways: 2-cis-abscisate -> abscisic acid biosynthesis
Expected taxonomic range: Embryophyta
Evidence in the reference record: author statement, experimental
References: PMID 15862093, 12114582

Summary (from the reference record of this pathway):
General Information: The plant hormone abscisic acid (ABA) is involved in the regulation of several crucial physiological and developmental processes in plants, as well as in the adaptative responses to environmental stresses. The regulation of these processes hinges on the size of the bioactive ABA pool. This pool is thought to be maintained through a finely tuned equilibrium between ABA biosynthesis and catabolism. Among the ABA catabolic pathways, the 8'-hydroxylation pathway leading to the formation of phaseic acid (PA) appears to be the major regulation point. Another important ABA catabolic route operates through the conjugation of ABA (or its hydroxylated derivatives such as PA) with glucose. One of the most widespread conjugates is β-D-glucopyranosyl abscisate (ABA-GE) [PMID 16662451]. ABA conjugates are thought to be physiologically inactive and to accumulate in vacuoles as the plant matures [PMID 16664479]. Recently, however, ABA-GE was postulated to be involved in the long-distance transport of ABA through the vascular system [PMID 11741037]. About this pathway: The glucosylation of ABA to form ABA-GE has been shown to be catalyzed by a number of glucosyltransferases from Adzuki bean and Arabidopsis thaliana [PMID 12114582]. These enzymes require UDP-glucose as substrate for the reaction. They tend to be able to use a variety of substrates such as indole-3-acetate or trans-cinnamate. The existence of a β-glucosidase able to catalyze the release of ABA from ABA-GE has been reported in crude extracts of barley leaves, more specifically in the intercellular washing fluid [PMID 10948220].
